Lipoic acid metabolism - Patiriisocius sp. Uisw_047
KEGG pathway patu00785
Organism: Patiriisocius sp. Uisw_047 (Prokaryotes > Bacteria > Bacteroidota > Patiriisocius)
Derived from the reference map by orthology, which does not show that the pathway is active here.
Only part of this genome's gene assignments is listed here.
Class: Metabolism > Metabolism of cofactors and vitamins

Lipoic acid biosynthesis, plants and bacteria, octanoyl-ACP => dihydrolipoyl-E2/H (module M00881, complete in this genome):
(1) Octanoyl-[acp] => [Lipoyl-carrier protein E2]-N6-octanoyl-L-lysine. Reaction R12427.
(2) [Lipoyl-carrier protein E2]-N6-octanoyl-L-lysine => Enzyme N6-(dihydrolipoyl)lysine. [Lipoyl-carrier protein E2]-N6-octanoyl-L-lysine + [Fe-S] cluster scaffold protein carrying a [4Fe-4S]2+ cluster + 2 S-Adenosyl-L-methionine + 2 Reduced [2Fe-2S] ferredoxin + 8 H+ <=> Enzyme N6-(dihydrolipoyl)lysine + [Fe-S] cluster scaffold protein + 2 Hydrogen sulfide + 4 Fe2+ + 2 L-Methionine + 2 5'-Deoxyadenosine + 2 Oxidized [2Fe-2S] ferredoxin (R12423, EC 2.8.1.8). Catalysed by lipoyl synthase: lipA (ABXT71_01260).
(3) From the substrate of step 1: Octanoyl-[acp] => [Glycine cleavage system H]-N6-octanoyl-L-lysine. Reaction R12428.
(4) [Glycine cleavage system H]-N6-octanoyl-L-lysine => Dihydrolipoylprotein. [Glycine cleavage system H]-N6-octanoyl-L-lysine + [Fe-S] cluster scaffold protein carrying a [4Fe-4S]2+ cluster + 2 S-Adenosyl-L-methionine + 2 Reduced [2Fe-2S] ferredoxin + 8 H+ <=> Dihydrolipoylprotein + [Fe-S] cluster scaffold protein + 2 Hydrogen sulfide + 4 Fe2+ + 2 L-Methionine + 2 5'-Deoxyadenosine + 2 Oxidized [2Fe-2S] ferredoxin (R12424, EC 2.8.1.8). Catalysed by lipoyl synthase: lipA.

Glycine cleavage system (module M00621, partly present):
(1) Glycine + Lipoylprotein => [Protein]-S8-aminomethyldihydrolipoyllysine + CO2. Reaction R03425.
(2) [Protein]-S8-aminomethyldihydrolipoyllysine + Tetrahydrofolate <=> Dihydrolipoylprotein + 5,10-Methylenetetrahydrofolate + Ammonia (R04125, EC 2.1.2.10). Catalysed by glycine cleavage system T protein (aminomethyltransferase): gcvT (ABXT71_08805).
(3) Dihydrolipoylprotein <=> Lipoylprotein. Dihydrolipoylprotein + NAD+ <=> Lipoylprotein + NADH + H+ (R03815, EC 1.8.1.4). Catalysed by dihydrolipoyl dehydrogenase: lpdA (ABXT71_09240), lpdA (ABXT71_09920).
(4) From the substrate of step 2: Glycine + Tetrahydrofolate => Ammonia + 5,10-Methylenetetrahydrofolate. Glycine + Tetrahydrofolate + NAD+ <=> 5,10-Methylenetetrahydrofolate + Ammonia + CO2 + NADH + H+ (R01221, EC 1.4.1.27). Catalysed by dihydrolipoyl dehydrogenase: lpdA; glycine cleavage system T protein (aminomethyltransferase): gcvT.

Further reactions:
  Enzyme N6-(dihydrolipoyl)lysine <=> Enzyme N6-(lipoyl)lysine. Enzyme N6-(dihydrolipoyl)lysine + NAD+ <=> Enzyme N6-(lipoyl)lysine + NADH + H+ (R07618, EC 1.8.1.4). Catalysed by dihydrolipoyl dehydrogenase: lpdA.

Modules complete in this genome:
  Lipoic acid biosynthesis, plants and bacteria, octanoyl-ACP => dihydrolipoyl-E2/H (M00881)
